L-lysine biosynthesis via AAA pathway in Leptolinea tardivitalis

Class: Amino-acid biosynthesis. Proteins placed by automatic annotation (unreviewed entries).

Sub-pathway: L-alpha-aminoadipate from 2-oxoglutarate
Step 1 of 5: homocitrate synthase (EC 2.3.3.14). Genes: ADM99_08175 (A0A0P6XC43)
  acetyl-CoA + 2-oxoglutarate + H2O = (2R)-homocitrate + CoA + H(+) [RHEA:12929]

Sub-pathway: L-lysine from L-alpha-aminoadipate (Thermus route)
Step 2 of 5: [amino-group carrier protein]-L-2-aminoadipate 6-kinase (EC 2.7.2.17). Genes: lysZ (ADM99_08190, A0A0P6XL45)
  [amino-group carrier protein]-C-terminal-N-(1,4-dicarboxybutan-1-yl)-L-glutamine + ATP = [amino-group carrier protein]-C-terminal-N-(1-carboxy-5-phosphooxy-5-oxopentan-1-yl)-L-glutamine + ADP [RHEA:41944]
Step 3 of 5: [amino-group carrier protein]-6-phospho-L-2-aminoadipate reductase (EC 1.2.1.103). Genes: lysY (ADM99_08195, A0A0P6XRX2)
  [amino-group carrier protein]-C-terminal-N-(1-carboxy-5-oxopentan-1-yl)-L-glutamine + phosphate + NADP(+) = [amino-group carrier protein]-C-terminal-N-(1-carboxy-5-phosphooxy-5-oxopentan-1-yl)-L-glutamine + NADPH + H(+) [RHEA:41948]
Step 4 of 5: [amino group carrier protein]-gamma-(L-lysyl)-L-glutamate aminotransferase (EC 2.6.1.118). Genes: lysJ (ADM99_08185, A0A0N8GLG0)
  [amino-group carrier protein]-C-terminal-gamma-(L-lysyl)-L-glutamate + 2-oxoglutarate = [amino-group carrier protein]-C-terminal-N-(1-carboxy-5-oxopentan-1-yl)-L-glutamine + L-glutamate [RHEA:41952]
